Pathway: Propanoate metabolism - Nitrogeniibacter mangrovi
KEGG pathway azq00640
Organism: Nitrogeniibacter mangrovi (Prokaryotes > Bacteria > Betaproteobacteria > Nitrogeniibacter)
Projected from a reference pathway through KEGG orthologs, so not all of it need apply to this organism.
Class: Metabolism > Carbohydrate metabolism

[Propanoyl-CoA metabolism, propanoyl-CoA => succinyl-CoA (module M00741, partly present)]
1) Propanoyl-CoA => (S)-Methylmalonyl-CoA. ATP + Propanoyl-CoA + HCO3- <=> ADP + Orthophosphate + (S)-Methylmalonyl-CoA (R01859, EC 6.4.1.3). Catalysed by propionyl-CoA carboxylase alpha subunit: accC (G3580_17000); propionyl-CoA carboxylase beta subunit: G3580_17005.
2) (S)-Methylmalonyl-CoA <=> (R)-Methylmalonyl-CoA. Reaction R02765. No gene is listed for this step.
3) (R)-Methylmalonyl-CoA <=> Succinyl-CoA (R00833, EC 5.4.99.2). Catalysed by methylmalonyl-CoA mutase: scpA (G3580_17015).

[Further reactions]
  Propanoyl-CoA <=> Propenoyl-CoA. Electron-transferring flavoprotein + Propanoyl-CoA <=> Reduced electron-transferring flavoprotein + Propenoyl-CoA (R04432, EC 1.3.8.1). Catalysed by butyryl-CoA dehydrogenase: G3580_02275.
  Propenoyl-CoA <=> 3-Hydroxypropionyl-CoA. 3-Hydroxypropionyl-CoA <=> Propenoyl-CoA + H2O (R03045, EC 4.2.1.17). Catalysed by enoyl-CoA hydratase: G3580_14945; 3-hydroxyacyl-CoA dehydrogenase / enoyl-CoA hydratase / 3-hydroxybutyryl-CoA epimerase: G3580_03215.
  3-Oxopropanoate => Acetyl-CoA. 3-Oxopropanoate + CoA + NAD+ <=> Acetyl-CoA + CO2 + NADH + H+ (R00705, EC 1.2.1.18, 1.2.1.27). Catalysed by malonate-semialdehyde dehydrogenase (acetylating) / methylmalonate-semialdehyde dehydrogenase: G3580_02415, G3580_06715.
  3-Oxopropanoate => Acetyl-CoA. 3-Oxopropanoate + CoA + NADP+ <=> Acetyl-CoA + CO2 + NADPH + H+ (R00706, EC 1.2.1.18). Catalysed by malonate-semialdehyde dehydrogenase (acetylating) / methylmalonate-semialdehyde dehydrogenase: G3580_02415, G3580_06715.
  2-Methylcitrate => (Z)-But-2-ene-1,2,3-tricarboxylate. 2-Methylcitrate <=> (Z)-But-2-ene-1,2,3-tricarboxylate + H2O (R04424, EC 4.2.1.79). Catalysed by 2-methylcitrate dehydratase: G3580_06645.
  2-Methyl-trans-aconitate <=> (Z)-But-2-ene-1,2,3-tricarboxylate (R11264, EC 5.3.3.-). Catalysed by 2-methylaconitate isomerase: prpF (G3580_02395).
  Propanoyl-CoA <=> Propionyladenylate. Propionyladenylate + CoA <=> AMP + Propanoyl-CoA (R00926, EC 6.2.1.1, 6.2.1.17). Catalysed by acetyl-CoA synthetase: G3580_00130, G3580_12825, G3580_13600, acs (G3580_15480); propionyl-CoA synthetase: G3580_14540.
  Propionyladenylate <=> Propanoate. ATP + Propanoate <=> Diphosphate + Propionyladenylate (R01354, EC 6.2.1.1, 6.2.1.17). Catalysed by acetyl-CoA synthetase: G3580_00130, G3580_12825, G3580_13600, acs; propionyl-CoA synthetase: G3580_14540.
  Propanoyl phosphate <=> Propanoyl-CoA. Propanoyl-CoA + Orthophosphate <=> Propanoyl phosphate + CoA (R00921, EC 2.3.1.8). Catalysed by phosphate acetyltransferase: G3580_03580.
  Enzyme N6-(dihydrolipoyl)lysine => Enzyme N6-(lipoyl)lysine. Enzyme N6-(dihydrolipoyl)lysine + NAD+ <=> Enzyme N6-(lipoyl)lysine + NADH + H+ (R07618, EC 1.8.1.4). Catalysed by dihydrolipoyl dehydrogenase: lpdA (G3580_04405), lpdA (G3580_08825), lpdA (G3580_13780).
  Propanoate <=> Propanoyl-CoA. Acetyl-CoA + Propanoate <=> Acetate + Propanoyl-CoA (R00928, EC 2.8.3.1). Catalysed by propionate CoA-transferase: G3580_17170.
  Propanoate <=> Propanoyl phosphate. ATP + Propanoate <=> ADP + Propanoyl phosphate (R01353, EC 2.7.2.1). Catalysed by acetate kinase: G3580_03575.
  Propenoyl-CoA => Propanoyl-CoA. Propanoyl-CoA + NADP+ <=> Propenoyl-CoA + NADPH + H+ (R00919, EC 1.3.1.-). Catalysed by acrylyl-CoA reductase (NADPH): G3580_02505, G3580_14550.
  Acetyl-CoA => Malonyl-CoA. ATP + Acetyl-CoA + HCO3- <=> ADP + Orthophosphate + Malonyl-CoA (R00742, EC 6.4.1.2). Catalysed by acetyl-CoA carboxylase, biotin carboxylase subunit: accC (G3580_04775); acetyl-CoA carboxylase carboxyl transferase subunit alpha: G3580_13725; acetyl-CoA carboxylase carboxyl transferase subunit beta: G3580_11370; acetyl-CoA carboxylase biotin carboxyl carrier protein: G3580_04780.
  Malonyl-CoA => Acetyl-CoA. Malonyl-CoA <=> Acetyl-CoA + CO2 (R00233, EC 4.1.1.9). Catalysed by malonyl-CoA decarboxylase: G3580_03855.
  (S)-Methylmalonate semialdehyde => Propanoyl-CoA. (S)-Methylmalonate semialdehyde + CoA + NAD+ <=> Propanoyl-CoA + CO2 + NADH + H+ (R00935, EC 1.2.1.27). Catalysed by malonate-semialdehyde dehydrogenase (acetylating) / methylmalonate-semialdehyde dehydrogenase: G3580_02415, G3580_06715.
  Succinate <=> Succinyl-CoA. ATP + Succinate + CoA <=> ADP + Orthophosphate + Succinyl-CoA (R00405, EC 6.2.1.5). Catalysed by succinyl-CoA synthetase alpha subunit: sucD (G3580_14705); succinyl-CoA synthetase beta subunit: sucC (G3580_14710).
  (S)-Lactate <=> Lactoyl-CoA. Lactoyl-CoA + Propanoate <=> (S)-Lactate + Propanoyl-CoA (R01449, EC 2.8.3.1). Catalysed by propionate CoA-transferase: G3580_17170.
